Biosynthesis of the N-glycan precursor (dolichol lipid-linked oligosaccharide, LLO) and transfer to a nascent protein

Organism: Schizosaccharomyces pombe
Source: Reactome R-SPO-446193; GO: dolichol-linked oligosaccharide biosynthetic process (GO:0006488)

Inferred computationally, by protein orthology, from the curated human pathway; names of forms and residue numbers follow that pathway's proteins.

Parent pathway: Asparagine N-linked glycosylation
Sub-pathways:
- Synthesis of substrates in N-glycan biosythesis

Steps in order:

Step 1. Addition of the sixth mannose to the N-glycan precursor by ALG3
Reaction: glycan G00006 + DOLP-Man → glycan G10595 + DOLP
Takes place in: lumenal side of endoplasmic reticulum membrane
Catalyst: ALG3 [endoplasmic reticulum membrane], alpha-1,3-mannosyltransferase activity (EC 2.4.1)
Where:
  glycan G00006 = (alpha-D-mannosyl)4-beta-D-mannosyldiacetylchitobiosyldiphosphodolichol
  DOLP-Man = dolichyl beta-D-mannosyl phosphate(1-)
  DOLP = dolichyl phosphate(2-)
PMID: 12200473, 15840742
Next: step 2

Step 2. Addition of the seventh mannose to the N-glycan precursor by ALG9
Reaction: glycan G10595 + DOLP-Man → (GlcNAc)2 (Man)7 (PP-Dol)1 + DOLP
Takes place in: lumenal side of endoplasmic reticulum membrane
Catalyst: ALG9 [endoplasmic reticulum membrane], alpha-1,2-mannosyltransferase activity (EC 2.4.1)
Where:
  (GlcNAc)2 (Man)7 (PP-Dol)1 = alpha-Man-(1->2)-alpha-Man-(1->2)-alpha-Man-(1->3)-[alpha-Man-(1->2)-alpha-Man-(1->3)-alpha-Man-(1->6)]-beta-Man-(1->4)-beta-GlcNAc-(1->4)-alpha-GlcNAc(PP-Dol)
PMID: 15945070, 16859551, 15148656, 12030331
Next: step 3

Step 3. Addition of the eighth mannose to the N-glycan precursor by ALG12
Reaction: (GlcNAc)2 (Man)7 (PP-Dol)1 + DOLP-Man → (GlcNAc)2 (Man)8 (PP-Dol)1 + DOLP
Takes place in: lumenal side of endoplasmic reticulum membrane
Catalyst: ALG12 [endoplasmic reticulum membrane], mannosyltransferase activity (EC 2.4.1)
Where:
  (GlcNAc)2 (Man)8 (PP-Dol)1 = alpha-Man-(1->2)-alpha-Man-(1->2)-alpha-Man-(1->3)-[alpha-Man-(1->6)-[alpha-Man-(1->2)-alpha-Man-(1->3)]-alpha-Man-(1->6)]-beta-Man-(1->4)-beta-GlcNAc-(1->4)-alpha-GlcNAc(PP-Dol)
PMID: 11983712
Next: step 4

Step 4. Addition of the last mannose to the N-glycan precursor by ALG9
Reaction: (GlcNAc)2 (Man)8 (PP-Dol)1 + DOLP-Man → DOLP + (GlcNAc)2 (Man)9 (PP-Dol)1
Takes place in: lumenal side of endoplasmic reticulum membrane
Catalyst: ALG9 [endoplasmic reticulum membrane], alpha-1,2-mannosyltransferase activity (EC 2.4.1)
Where:
  (GlcNAc)2 (Man)9 (PP-Dol)1 = alpha-Man-(1->2)-alpha-Man-(1->2)-alpha-Man-(1->3)-[alpha-Man-(1->2)-alpha-Man-(1->3)-[alpha-Man-(1->2)-alpha-Man-(1->6)]-alpha-Man-(1->6)]-beta-Man-(1->4)-beta-GlcNAc-(1->4)-alpha-GlcNAc(PP-Dol)
PMID: 15945070, 16859551, 15148656, 12030331
Next: step 5

Step 5. Addition of the first glucose to the N-glycan precursor by ALG6
Reaction: DbGP + (GlcNAc)2 (Man)9 (PP-Dol)1 → (Glc)1 (GlcNAc)2 (Man)9 (PP-Dol)1 + DOLP
Takes place in: lumenal side of endoplasmic reticulum membrane
Catalyst: ALG6 [endoplasmic reticulum membrane], dolichyl-phosphate-glucose-glycolipid alpha-glucosyltransferase activity (EC 2.4.1)
Where:
  DbGP = dolichyl beta-D-glucosyl phosphate(1-)
  (Glc)1 (GlcNAc)2 (Man)9 (PP-Dol)1 = alpha-Gal-(1->3)-alpha-Glc-(1->3)-alpha-Man-(1->2)-alpha-Man-(1->2)-alpha-Man-(1->3)-[alpha-Man-(1->2)-alpha-Man-(1->3)-[alpha-Man-(1->2)-alpha-Man-(1->6)]-alpha-Man-(1->6)]-beta-Man-(1->4)-beta-GlcNAc-(1->4)-alpha-GlcNAc(PP-Dol)
PMID: 10359825, 16007612
Next: step 10

Step 6. Addition of N-acetyl-D-glucosamine to Dolichyl phosphate
Reaction: UDP-GlcNAc [cytosol] + DOLP [cytoplasmic side of endoplasmic reticulum membrane] → GlcNAcDOLDP [cytoplasmic side of endoplasmic reticulum membrane] + UMP [cytosol]
Catalyst: DPAGT1 (gpt2) [endoplasmic reticulum membrane], UDP-N-acetylglucosamine-dolichyl-phosphate N-acetylglucosaminephosphotransferase activity (EC 2.7.8.15)
Where:
  UDP-GlcNAc = UDP-N-acetyl-alpha-D-glucosamine(2-)
  GlcNAcDOLDP = N-acetyl-D-glucosaminyldiphosphodolichol
  UMP = uridine 5'-monophosphate(2-)
PMID: 22742743, 9451016, 12872255
Follows, from another pathway: DOLK phosphorylates DCHOL to DOLP (in Synthesis of dolichyl-phosphate); DOLPP1 dephosphorylates DOLDP to DOLP (in Synthesis of dolichyl-phosphate); GlcNAc1P is dephosphorylated to UDP-N-acetyl-glucosamine (in Synthesis of UDP-N-acetyl-glucosamine)
Next: step 7

Step 7. ALG13:ALG14 transfers GlcNAc from UDP-GlcNAc to GlcNAcDOLP
Reaction: GlcNAcDOLDP [cytoplasmic side of endoplasmic reticulum membrane] + UDP-GlcNAc [cytosol] → UDP [cytosol] + N,N'-DCDOLDP [cytoplasmic side of endoplasmic reticulum membrane]
Catalyst: ALG13:ALG14 [endoplasmic reticulum membrane], N-acetylglucosaminyldiphosphodolichol N-acetylglucosaminyltransferase activity (EC 2.4.1.141)
Where:
  N,N'-DCDOLDP = diacetylchitobiosyldiphosphodolichol
  ALG13:ALG14 = complex of ALG13(1-1137), ALG14
PMID: 16100110
Next: step 8

Step 8. Addition of the first mannose to the N-glycan precursor by ALG1
Reaction: N,N'-DCDOLDP [cytoplasmic side of endoplasmic reticulum membrane] + GDP-Man [cytosol] → MDCDD [cytoplasmic side of endoplasmic reticulum membrane] + GDP [cytosol]
Catalyst: ALG1 [endoplasmic reticulum membrane], chitobiosyldiphosphodolichol beta-mannosyltransferase activity (EC 2.4.1.142)
Where:
  GDP-Man = GDP-alpha-D-mannose(2-)
  MDCDD = beta-D-mannosyldiacetylchitobiosyldiphosphodolichol
PMID: 14709599, 14973778, 14973782, 10704531
Next: step 9

Step 9. Addition of a second mannose to the N-glycan precursor by ALG2
Reaction: MDCDD [cytoplasmic side of endoplasmic reticulum membrane] + GDP-Man [cytosol] → (GlcNAc)2 (Man)2 (PP-Dol)1 [cytoplasmic side of endoplasmic reticulum membrane] + GDP [cytosol]
Catalyst: ALG2 [endoplasmic reticulum membrane], alpha-1,3-mannosyltransferase activity (EC 2.4.1)
Where:
  (GlcNAc)2 (Man)2 (PP-Dol)1 = alpha-D-Man-(1->6)-beta-D-Man-(1->4)-beta-D-GlcNAc-(1->4)-D-GlcNAc(PP-Dol)
PMID: 12684507

Step 10. Addition of a second glucose to the N-glycan precursor by ALG8
Reaction: DbGP + (Glc)1 (GlcNAc)2 (Man)9 (PP-Dol)1 → glycan G10599 + DOLP
Takes place in: lumenal side of endoplasmic reticulum membrane
Catalyst: ALG8 [endoplasmic reticulum membrane], dolichyl-phosphate-glucose-glycolipid alpha-glucosyltransferase activity (EC 2.4.1)
PMID: 16007612, 15235028

Genes (sub-pathways included) (32): SPAC13C5.05c, SPAC22F8.04, SPAC4D7.04c, SPAC7D4.09c, SPBC12C2.11, SPBC13G1.02, alg1, alg12, alg13, alg14, alg2, alg3, alg5, alg6, alg8, alg9, dpm1, dpm2, dpm3, gms1, gna1, gpt2, hxk1, hxk2, mpg1, mvd1, nus1, pdf1, pmi40, pmm1, sec59, uap1